MapMan bin: RNA processing > RNA surveillance > mRNA deadenylation-dependent decay > mRNA deadenylation
Species: Saccharum spontaneum
Database: MapMan bin assignment (PLAZA 5.0)
Identifier: 16.4.2.1
Parent bin: RNA processing > RNA surveillance > mRNA deadenylation-dependent decay
Child terms with annotated genes: RNA processing > RNA surveillance > mRNA deadenylation-dependent decay > mRNA deadenylation > poly(A)-specific ribonuclease (PARN) (6); RNA processing > RNA surveillance > mRNA deadenylation-dependent decay > mRNA deadenylation > CCR4-NOT complex (26)

RNA processing > RNA surveillance > mRNA deadenylation-dependent decay > mRNA deadenylation > poly(A)-specific ribonuclease (PARN) (6):
- Sspon.05G0009550-1A
- Sspon.05G0009550-1T
- Sspon.05G0009550-2B
- Sspon.05G0009550-2T
- Sspon.05G0009550-3C
- Sspon.05G0009550-4D

RNA processing > RNA surveillance > mRNA deadenylation-dependent decay > mRNA deadenylation > CCR4-NOT complex (26):
Sspon.01G0000060-1A, Sspon.01G0000060-1P, Sspon.01G0000060-2B, Sspon.01G0000060-3C, Sspon.01G0000060-4D, Sspon.01G0003830-1A, Sspon.01G0003830-2B, Sspon.01G0024430-1A, Sspon.01G0024430-2B, Sspon.01G0024430-3D, Sspon.01G0043080-1B, Sspon.01G0043080-2C, Sspon.01G0050920-1C, Sspon.01G0050920-1P, Sspon.01G0050920-2D, Sspon.01G0050920-2P, Sspon.01G0059190-1D, Sspon.03G0023760-1A, Sspon.03G0023760-2C, Sspon.04G0002290-1A, Sspon.04G0002290-2D, Sspon.04G0031200-1C, Sspon.07G0007230-1A, Sspon.07G0007230-2C, Sspon.07G0007260-1A,
Sspon.07G0028000-1B
